Secondary metabolism > terpenoids > isoprenyl diphosphate biosynthesis > isoprenyl diphosphate synthase (IDS)
Punica granatum, MapMan bin assignment (PLAZA 5.0)

Identifier: 9.1.3.3
Parent bin: Secondary metabolism > terpenoids > isoprenyl diphosphate biosynthesis

Genes assigned to this bin (6):
PGR042G1234, PGR102G1187, PGR102G1645, PGR102G2079, PGR102G2668, PGR102G3384
